# Protein processing in endoplasmic reticulum - Methanosarcina lacustris
KEGG pathway mls04141
Organism: Methanosarcina lacustris (Prokaryotes > Archaea > Methanobacteriota > Methanosarcina)
Projected from a reference pathway through KEGG orthologs, so not all of it need apply to this organism.
Class: Genetic Information Processing > Folding, sorting and degradation

The endoplasmic reticulum (ER) is a subcellular organelle where proteins are folded with the help of lumenal chaperones. Newly synthesized peptides enter the ER via the sec61 pore and are glycosylated. Correctly folded proteins are packaged into transport vesicles that shuttle them to the Golgi complex. Misfolded proteins are retained within the ER lumen in complex with molecular chaperones. Proteins that are terminally misfolded bind to BiP and are directed toward degradation through the proteasome in a process called ER-associated degradation (ERAD). Accumulation of misfolded proteins in the ER causes ER stress and activates a signaling pathway called the unfolded protein response (UPR). In certain severe situations, however, the protective mechanisms activated by the UPR are not sufficient to restore normal ER function and cells die by apoptosis.

Genes
- MSLAZ_2815: Preprotein translocase subunit SecE [K07342]
- MSLAZ_0252: Cell division protein FtsH [K13525]
- MSLAZ_0743: Cell division protein FtsH [K13525]
- MSLAZ_2041: Cell division protein FtsH [K13525]
- MSLAZ_0250: putative heat shock protein [K13993]
- MSLAZ_0251: putative heat shock protein [K13993]
- MSLAZ_2333: HSP20 type chaperone [K13993]
- MSLAZ_3190: Small heat shock protein HSP16.5 [K13993]
- MSLAZ_0478: Eukaryotic translation initiation factor 2 alpha subunit [K03237]
